Organism: Flavobacterium fryxellicola. Proteins placed by automatic annotation (unreviewed entries).

Sub-pathway: protoheme from protoporphyrin-IX
Step 1 of 1: protoporphyrin ferrochelatase (EC 4.98.1.1); coproporphyrin ferrochelatase (EC 4.99.1.9). Genes: hemH (FBFR_07405, A0A167XTF6)
  heme b + 2 H(+) = protoporphyrin IX + Fe(2+) [RHEA:22584]
  Fe-coproporphyrin III + 2 H(+) = coproporphyrin III + Fe(2+) [RHEA:49572]

Pathway: protoheme biosynthesis (porphyrin-containing compound metabolism) in Flavobacterium fryxellicola.
